A KEGG organism pathway
Organism: Nanorana parkeri (Xizang Plateau frog) (Eukaryotes > Animals > Amphibians > Anura)
Derived from the reference map by orthology, which does not show that the pathway is active here.

Interactions and regulation (reference wiring, genes placed by orthology)
* Key: -> activation, -| inhibition, => induced expression, =| repressed expression, --- binding, -+- dissociation, ..> indirect effect, -/- lost interaction, ... state change.
* 108799381 [EGFR]/108799518 [EGFR] -> GRB2
* SOS1/SOS2 --- GRB2
* KRAS/108803002 [KRAS] --- GRB2
* KRAS/108803002 [KRAS] -> BRAF
* BRAF phosphorylates MAP2K1
* MAP2K1 phosphorylates MAPK1
* MAPK1 phosphorylates ETS1
* MAPK1 -| ETV6/108797115 [ETV6_7]

Genes
* SPIRE1 (108787330): spire [K02098]
* SPIRE2 (108795277): spire [K02098]
* 108784425: aubergine [K02156]
* PIWIL4 (108787294): aubergine [K02156]
* PIWIL2 (108798457): aubergine [K02156]
* PIWIL1 (108804646): aubergine [K02156]
* 108786516: Notch 1 [K02599]
* NOTCH1 (108790225): Notch 1 [K02599]
* CPEB3 (108788833): cytoplasmic polyadenylation element-binding protein [K02602]
* 108796733: cytoplasmic polyadenylation element-binding protein [K02602]
* CPEB1 (108798662): cytoplasmic polyadenylation element-binding protein [K02602]
* CPEB4 (108801360): cytoplasmic polyadenylation element-binding protein [K02602]
* ETS1 (108801517): protein C-ets-1 [K02678]
* SOS1 (108788949): son of sevenless homolog 1 [K03099]
* SOS2 (108795074): son of sevenless homolog 2 isoform X1 [K03099]
* 108797115: transcription factor ETV7-like [K03211]
* ETV6 (108797334): transcription factor ETV6 isoform X1 [K03211]
* 108799381: epidermal growth factor receptor-like [K04361; EC 2.7.10.1]
* 108799518: epidermal growth factor receptor-like [K04361; EC 2.7.10.1]
* GRB2 (108791159): growth factor receptor-bound protein 2 isoform X1 [K04364]
* BRAF (108793029): serine/threonine-protein kinase B-raf [K04365; EC 2.7.11.1]
* MAP2K1 (108784101): dual specificity mitogen-activated protein kinase kinase 1 [K04368; EC 2.7.12.2]
* MAPK1 (108794889): mitogen-activated protein kinase 1 [K04371; EC 2.7.11.24]
* KRAS (108797553): GTPase KRas isoform X1 [K07827]
* 108803002: GTPase HRas-like [K07827]
* 108797015: Notch 3 [K20995]

This pathway is Dorso-ventral axis formation - Nanorana parkeri (Xizang Plateau frog).
KEGG pathway npr04320
Class: Organismal Systems > Development and regeneration
